Fatty acid biosynthesis in Tetrabaena socialis

Class: Lipid metabolism. Proteins placed by automatic annotation (unreviewed entries).

Member: very-long-chain (3R)-3-hydroxyacyl-CoA dehydratase (EC 4.2.1.134). Genes: TSOC_014124 (A0A2J7ZIH1), TSOC_013223 (A0A2J7ZKX9)
  a very-long-chain (3R)-3-hydroxyacyl-CoA = a very-long-chain (2E)-enoyl-CoA + H2O [RHEA:45812]
Other members. Genes: TSOC_008632 (A0A2J7ZXZ0)
